Organism: Solanum lycopersicum

Receptors in cell-cell communication lists:
- K4B3J9: listed by PlantPhoneDB; from orthologs
- K4BKJ4: listed by PlantPhoneDB; from orthologs
- K4BYD6: listed by PlantPhoneDB; from orthologs
- K4CAK8: listed by PlantPhoneDB; from orthologs
- K4CIU0: listed by PlantPhoneDB; from orthologs
- K4CTZ5: listed by PlantPhoneDB; from orthologs
- PIP1-3: listed by PlantPhoneDB; from orthologs
- PIP1;2: listed by PlantPhoneDB; from orthologs
- Solyc08g081190.3: listed by PlantPhoneDB; from orthologs

Ligand: K4BDK0